Organism: Caballeronia arvi. Proteins placed by automatic annotation (unreviewed entries).

Member: enoyl-[acyl-carrier-protein] reductase (NADH) (EC 1.3.1.9). Genes: AWB74_01454 (A0A158GY81), AWB74_02288 (A0A158HY27)
  a 2,3-saturated acyl-[ACP] + NAD(+) = a (2E)-enoyl-[ACP] + NADH + H(+) [RHEA:10240]
Member: beta-ketoacyl-[acyl-carrier-protein] synthase III (EC 2.3.1.180). Genes: fabH (AWB74_04606, A0A158JZA4)
  malonyl-[ACP] + acetyl-CoA + H(+) = 3-oxobutanoyl-[ACP] + CO2 + CoA [RHEA:12080]
Member: 3-oxoacyl-[acyl-carrier-protein] reductase (EC 1.1.1.100). Genes: AWB74_04604 (A0A158JZ44)
  a (3R)-hydroxyacyl-[ACP] + NADP(+) = a 3-oxoacyl-[ACP] + NADPH + H(+) [RHEA:17397]
Member: beta-ketoacyl-[acyl-carrier-protein] synthase I (EC 2.3.1.41); beta-ketoacyl-[acyl-carrier-protein] synthase II (EC 2.3.1.179). Genes: AWB74_04602 (A0A158JZK6)
  a fatty acyl-[ACP] + malonyl-[ACP] + H(+) = a 3-oxoacyl-[ACP] + holo-[ACP] + CO2 [RHEA:22836]
  (9Z)-hexadecenoyl-[ACP] + malonyl-[ACP] + H(+) = 3-oxo-(11Z)-octadecenoyl-[ACP] + holo-[ACP] + CO2 [RHEA:55040]
Other members. Genes: acpP (AWB74_02032, A0A158HQ40), acpP (AWB74_04603, A0A158JZ65), AWB74_07815 (A0A158KZY4)

Pathway: fatty acid biosynthesis (lipid metabolism) in Caballeronia arvi.
